A KEGG organism pathway
Organism: Corynebacterium callunae (Prokaryotes > Bacteria > Actinomycetota > Corynebacterium)
Derived from the reference map by orthology, which does not show that the pathway is active here.

[Reactions]
L-Methionine => S-Adenosyl-L-methionine. Orthophosphate + Diphosphate + S-Adenosyl-L-methionine <=> ATP + L-Methionine + H2O (R00177, EC 2.5.1.6). Catalysed by S-adenosylmethionine synthetase: H924_07585.
3-Dehydroshikimate => 3,5-Dehydroshikimate. 3-Dehydroshikimate + NADP+ <=> 3,5-Dehydroshikimate + NADPH + H+ (R12885, EC 1.1.1.25). Catalysed by shikimate dehydrogenase: H924_05335.

Name of this pathway: Biosynthesis of various plant secondary metabolites - Corynebacterium callunae
KEGG pathway ccn00999
Class: Metabolism > Biosynthesis of other secondary metabolites
